Phytohormone action > signalling peptides > NCRP (non-cysteine-rich-peptide) category > CLE-TDIF-peptide activity
Oryza sativa Kitaake, MapMan bin assignment (PLAZA 5.0)

Identifier: 11.10.1.9
Parent bin: Phytohormone action > signalling peptides > NCRP (non-cysteine-rich-peptide) category
Child terms with annotated genes: Phytohormone action > signalling peptides > NCRP (non-cysteine-rich-peptide) category > CLE-TDIF-peptide activity > TDIF-precursor polypeptide (1)

Phytohormone action > signalling peptides > NCRP (non-cysteine-rich-peptide) category > CLE-TDIF-peptide activity > TDIF-precursor polypeptide (1):
OsKitaake02g377000
